Glycolysis / Gluconeogenesis - Brevibacillus aydinogluensis
KEGG pathway bayd00010
Organism: Brevibacillus aydinogluensis (Prokaryotes > Bacteria > Bacilli > Brevibacillus)
Projected from a reference pathway through KEGG orthologs, so not all of it need apply to this organism.
Class: Metabolism > Carbohydrate metabolism

Glycolysis is the process of converting glucose into pyruvate and generating small amounts of ATP (energy) and NADH (reducing power). It is a central pathway that produces important precursor metabolites: six-carbon compounds of glucose-6P and fructose-6P and three-carbon compounds of glycerone-P, glyceraldehyde-3P, glycerate-3P, phosphoenolpyruvate, and pyruvate. Acetyl-CoA, another important precursor metabolite, is produced by oxidative decarboxylation of pyruvate. When the enzyme genes of this pathway are examined in completely sequenced genomes, the reaction steps of three-carbon compounds from glycerone-P to pyruvate form a conserved core module, which is found in almost all organisms and which sometimes contains operon structures in bacterial genomes. Gluconeogenesis is a synthesis pathway of glucose from noncarbohydrate precursors. It is essentially a reversal of glycolysis with minor variations of alternative paths.

Glycolysis (Embden-Meyerhof pathway), glucose => pyruvate (module M00001, complete in this genome)
1) alpha-D-Glucose => alpha-D-Glucose 6-phosphate. ATP + alpha-D-Glucose <=> ADP + alpha-D-Glucose 6-phosphate (R01786, EC 2.7.1.2). Catalysed by glucokinase: BSPP4475_17770.
2) alpha-D-Glucose 6-phosphate <=> D-Fructose 6-phosphate (R13199, EC 5.3.1.9). Catalysed by glucose-6-phosphate isomerase: BSPP4475_17380.
3) D-Fructose 6-phosphate => D-Fructose 1,6-bisphosphate. ATP + D-Fructose 6-phosphate <=> ADP + D-Fructose 1,6-bisphosphate (R00756, EC 2.7.1.11). Catalysed by 6-phosphofructokinase 1: pfkA (BSPP4475_15160).
4) D-Fructose 1,6-bisphosphate <=> Glycerone phosphate + D-Glyceraldehyde 3-phosphate (R01068, EC 4.1.2.13). Catalysed by fructose-bisphosphate aldolase, class II: fba (BSPP4475_00985).
5) Glycerone phosphate <=> D-Glyceraldehyde 3-phosphate. D-Glyceraldehyde 3-phosphate <=> Glycerone phosphate (R01015, EC 5.3.1.1). Catalysed by triosephosphate isomerase (TIM): tpiA (BSPP4475_02585).
6) D-Glyceraldehyde 3-phosphate <=> 3-Phospho-D-glyceroyl phosphate. D-Glyceraldehyde 3-phosphate + Orthophosphate + NAD+ <=> 3-Phospho-D-glyceroyl phosphate + NADH + H+ (R01061, EC 1.2.1.12, 1.2.1.59). Catalysed by glyceraldehyde 3-phosphate dehydrogenase (phosphorylating): gap (BSPP4475_02575); glyceraldehyde-3-phosphate dehydrogenase (NAD(P)+) (phosphorylating): gap (BSPP4475_15030). Alternatively: D-Glyceraldehyde 3-phosphate + Orthophosphate + NADP+ <=> 3-Phospho-D-glyceroyl phosphate + NADPH + H+ (R01063, EC 1.2.1.59). Catalysed by glyceraldehyde-3-phosphate dehydrogenase (NAD(P)+) (phosphorylating): gap.
7) 3-Phospho-D-glyceroyl phosphate <=> 3-Phospho-D-glycerate. ATP + 3-Phospho-D-glycerate <=> ADP + 3-Phospho-D-glyceroyl phosphate (R01512, EC 2.7.2.3). Catalysed by phosphoglycerate kinase: BSPP4475_02580.
8) 3-Phospho-D-glycerate <=> 2-Phospho-D-glycerate. 2-Phospho-D-glycerate <=> 3-Phospho-D-glycerate (R01518, EC 5.4.2.12). Catalysed by 2,3-bisphosphoglycerate-independent phosphoglycerate mutase: gpmI (BSPP4475_02590).
9) 2-Phospho-D-glycerate <=> Phosphoenolpyruvate. 2-Phospho-D-glycerate <=> Phosphoenolpyruvate + H2O (R00658, EC 4.2.1.11). Catalysed by enolase 1/2/3: eno (BSPP4475_02595).
10) Phosphoenolpyruvate => Pyruvate. ATP + Pyruvate <=> ADP + Phosphoenolpyruvate (R00200, EC 2.7.1.40). Catalysed by pyruvate kinase: pyk (BSPP4475_15155).

Gluconeogenesis, oxaloacetate => fructose-6P (module M00003, complete in this genome)
1) Oxaloacetate => Phosphoenolpyruvate. ATP + Oxaloacetate <=> ADP + Phosphoenolpyruvate + CO2 (R00341, EC 4.1.1.49). Catalysed by phosphoenolpyruvate carboxykinase (ATP): pckA (BSPP4475_03490).
2) Phosphoenolpyruvate <=> 2-Phospho-D-glycerate. Reaction R00658 (eno), as in step 9 of module M00001.
3) 2-Phospho-D-glycerate <=> 3-Phospho-D-glycerate. Reaction R01518 (gpmI), as in step 8 of module M00001.
4) 3-Phospho-D-glycerate <=> 3-Phospho-D-glyceroyl phosphate. Reaction R01512 (BSPP4475_02580), as in step 7 of module M00001.
5) 3-Phospho-D-glyceroyl phosphate <=> D-Glyceraldehyde 3-phosphate. Reaction R01061 (gap), as in step 6 of module M00001. Alternatively: Reaction R01063 (gap), as in step 6 of module M00001.
6) D-Glyceraldehyde 3-phosphate <=> Glycerone phosphate. Reaction R01015 (tpiA), as in step 5 of module M00001.
7) Glycerone phosphate + D-Glyceraldehyde 3-phosphate <=> D-Fructose 1,6-bisphosphate. Reaction R01068 (fba), as in step 4 of module M00001.
8) D-Fructose 1,6-bisphosphate => D-Fructose 6-phosphate. D-Fructose 1,6-bisphosphate + H2O <=> D-Fructose 6-phosphate + Orthophosphate (R00762, EC 3.1.3.11). Catalysed by fructose-1,6-bisphosphatase II: glpX (BSPP4475_01000), glpX (BSPP4475_03765).

Pyruvate oxidation, pyruvate => acetyl-CoA (module M00307, complete in this genome)
1) Pyruvate + Thiamin diphosphate => 2-(alpha-Hydroxyethyl)thiamine diphosphate. Pyruvate + Thiamin diphosphate <=> 2-(alpha-Hydroxyethyl)thiamine diphosphate + CO2 (R00014, EC 1.2.4.1). Catalysed by pyruvate dehydrogenase E1 component subunit alpha: pdhA (BSPP4475_09540); pyruvate dehydrogenase E1 component subunit beta: acoB (BSPP4475_09545).
2) 2-(alpha-Hydroxyethyl)thiamine diphosphate + Enzyme N6-(lipoyl)lysine <=> [Dihydrolipoyllysine-residue acetyltransferase] S-acetyldihydrolipoyllysine + Thiamin diphosphate (R03270, EC 1.2.4.1). Catalysed by pyruvate dehydrogenase E1 component subunit alpha: pdhA; pyruvate dehydrogenase E1 component subunit beta: acoB.
3) [Dihydrolipoyllysine-residue acetyltransferase] S-acetyldihydrolipoyllysine <=> Acetyl-CoA + Enzyme N6-(dihydrolipoyl)lysine. Acetyl-CoA + Enzyme N6-(dihydrolipoyl)lysine <=> CoA + [Dihydrolipoyllysine-residue acetyltransferase] S-acetyldihydrolipoyllysine (R02569, EC 2.3.1.12). Catalysed by pyruvate dehydrogenase E2 component (dihydrolipoyllysine-residue acetyltransferase): BSPP4475_09550, BSPP4475_03190.
* Alternative to steps 1-3: Pyruvate => Acetyl-CoA. Pyruvate + CoA + NAD+ <=> Acetyl-CoA + CO2 + NADH + H+ (R00209, EC 1.2.1.104). Catalysed by pyruvate dehydrogenase E1 component subunit alpha: pdhA; pyruvate dehydrogenase E1 component subunit beta: acoB; dihydrolipoyl dehydrogenase: lpdA (BSPP4475_09555), lpdA (BSPP4475_03195), lpdA (BSPP4475_11530); pyruvate dehydrogenase E2 component (dihydrolipoyllysine-residue acetyltransferase): BSPP4475_09550, BSPP4475_03190. Alternatively: 2 Reduced ferredoxin + Acetyl-CoA + CO2 + 2 H+ <=> 2 Oxidized ferredoxin + Pyruvate + CoA (R01196, EC 1.2.7.11). Catalysed by 2-oxoglutarate/2-oxoacid ferredoxin oxidoreductase subunit alpha: BSPP4475_09350; 2-oxoglutarate/2-oxoacid ferredoxin oxidoreductase subunit beta: porB (BSPP4475_09355).
4) Enzyme N6-(dihydrolipoyl)lysine <=> Enzyme N6-(lipoyl)lysine. Enzyme N6-(dihydrolipoyl)lysine + NAD+ <=> Enzyme N6-(lipoyl)lysine + NADH + H+ (R07618, EC 1.8.1.4). Catalysed by dihydrolipoyl dehydrogenase: lpdA.

Further reactions
* beta-D-Glucose => beta-D-Glucose 6-phosphate. ATP + beta-D-Glucose <=> ADP + beta-D-Glucose 6-phosphate (R01600, EC 2.7.1.2). Catalysed by glucokinase: BSPP4475_17770.
* alpha-D-Glucose 6-phosphate <=> beta-D-Glucose 6-phosphate (R02739, EC 5.3.1.9). Catalysed by glucose-6-phosphate isomerase: BSPP4475_17380.
* alpha-D-Glucose 6-phosphate <=> beta-D-Fructose 6-phosphate (R02740, EC 5.3.1.9). Catalysed by glucose-6-phosphate isomerase: BSPP4475_17380.
* Acetate => Acetyl-CoA. ATP + Acetate + CoA <=> AMP + Diphosphate + Acetyl-CoA (R00235, EC 6.2.1.1). Catalysed by acetyl-CoA synthetase: BSPP4475_10360, acsA (BSPP4475_12675).
* Acetaldehyde <=> Acetate. Acetaldehyde + NADP+ + H2O <=> Acetate + NADPH + H+ (R00711, EC 1.2.1.-). Catalysed by aldehyde dehydrogenase: BSPP4475_10015, BSPP4475_04080.
* Ethanol <=> Acetaldehyde. Ethanol + NAD+ <=> Acetaldehyde + NADH + H+ (R00754, EC 1.1.1.1). Catalysed by alcohol dehydrogenase, propanol-preferring: adhP (BSPP4475_03085).
* D-Glucose 1-phosphate <=> alpha-D-Glucose 6-phosphate (R00959, EC 5.4.2.2). Catalysed by phosphoglucomutase: BSPP4475_04145, BSPP4475_14255; phosphomannomutase / phosphoglucomutase: BSPP4475_16125.
* D-Glucose => alpha-D-Glucose 6-phosphate. Protein N(pi)-phospho-L-histidine + D-Glucose <=> Protein histidine + alpha-D-Glucose 6-phosphate (R02738, EC 2.7.1.199). Catalysed by sugar PTS system EIIA component: BSPP4475_20480.
* Salicin => Salicin 6-phosphate. Protein N(pi)-phospho-L-histidine + Salicin <=> Protein histidine + Salicin 6-phosphate (R04394, EC 2.7.1.-). Catalysed by sugar PTS system EIIA component: BSPP4475_20480.
* Arbutin => Arbutin 6-phosphate. Protein N(pi)-phospho-L-histidine + Arbutin <=> Protein histidine + Arbutin 6-phosphate (R05132, EC 2.7.1.-). Catalysed by sugar PTS system EIIA component: BSPP4475_20480.

Compounds on the reference map, across all species
Pyruvate; Acetyl-CoA; D-Glucose; Acetate; Oxaloacetate; Thiamin diphosphate; Phosphoenolpyruvate; Acetaldehyde; D-Fructose 6-phosphate; D-Glucose 1-phosphate; Glycerone phosphate; D-Glyceraldehyde 3-phosphate; (S)-Lactate; 3-Phospho-D-glycerate; beta-D-Glucose; 3-Phospho-D-glyceroyl phosphate; alpha-D-Glucose; D-Fructose 1,6-bisphosphate; Ethanol; 2-Phospho-D-glycerate; alpha-D-Glucose 6-phosphate; 2,3-Bisphospho-D-glycerate; beta-D-Glucose 6-phosphate; Salicin; 2-(alpha-Hydroxyethyl)thiamine diphosphate; Arbutin; Arbutin 6-phosphate; Salicin 6-phosphate; Enzyme N6-(lipoyl)lysine; Enzyme N6-(dihydrolipoyl)lysine; [Dihydrolipoyllysine-residue acetyltransferase] S-acetyldihydrolipoyllysine

Modules complete in this genome
* Glycolysis, core module involving three-carbon compounds (M00002)
* Gluconeogenesis, oxaloacetate => fructose-6P (M00003)
* Glycolysis (Embden-Meyerhof pathway), glucose => pyruvate (M00001)
* Pyruvate oxidation, pyruvate => acetyl-CoA (M00307)

Related pathways
* Citrate cycle (TCA cycle); Pentose phosphate pathway; Starch and sucrose metabolism; Pyruvate metabolism; Propanoate metabolism; Carbon fixation by Calvin cycle
